Organism: Pseudonocardia oroxyli. Proteins placed by automatic annotation (unreviewed entries).

Other members. Genes: pafA (SAMN05216377_10314, A0A1G7HHG1)

Pathway: protein pupylation (protein modification) in Pseudonocardia oroxyli.
